Organism: Mus musculus
Source: Rat Genome Database disease ontology annotations
Evidence codes: ISO sequence orthology

Genes annotated directly (2):
- Tlr2 (toll-like receptor 2): ISO PMID:24617037
- Scn2a (sodium channel, voltage-gated, type II, alpha): ISO from ClinVar

Disease: molluscum contagiosum
A viral infectious disease that results in infection located in skin, has material basis in Molluscum contagiosum virus (Molluscipoxvirus molluscum), which is transmitted by contact with the skin, and transmitted by fomites. The infection has symptom lesions which are flesh-colored with a pit in the center.
Identifier: DOID:8867
Parent terms: is a milker's nodule; is a Viral Skin Diseases
